L-arginine biosynthesis in Bacillus anthracis

Class: Amino-acid biosynthesis. Proteins placed by automatic annotation (unreviewed entries).

Other members. Genes: argH1 (GBAA_3604, Q81YE5), argH1 (BA_3604, A0A348A794)
